Serine biosynthesis in Asaia bogorensis NBRC 16594

Genome GCF_001547995.1 (Alphaproteobacteria); 4 of 4 orthologous groups present.

- SerA, Phosphoglycerate dehydrogenase (COG0111; EC 1.1.1.95): Asbog_RS01650 (WP_062163848.1, 316 aa), Asbog_RS05570 (WP_062164377.1, 416 aa), Asbog_RS12650 (WP_062165403.1, 314 aa)
  (2R)-3-phosphoglycerate + NAD(+) = 3-phosphooxypyruvate + NADH + H(+)
- SerC, Phosphoserine aminotransferase (COG1932; EC 2.6.1.52): Asbog_RS02980 (WP_062164038.1, 386 aa)
  (1) O-phospho-L-serine + 2-oxoglutarate = 3-phosphooxypyruvate + L-glutamate. (2) 4-(phosphooxy)-L-threonine + 2-oxoglutarate = (R)-3-hydroxy-2-oxo-4-phosphooxybutanoate + L-glutamate
- SerB, Phosphoserine phosphatase (COG0560; EC 3.1.3.3): Asbog_RS02150 (WP_035443964.1, 296 aa)
  (1) O-phospho-L-serine + H2O = L-serine + phosphate. (2) O-phospho-D-serine + H2O = D-serine + phosphate
- GlyA, Glycine/serine hydroxymethyltransferase (COG0112; EC 2.1.2.1): Asbog_RS07855 (WP_062164723.1, 435 aa)
  (6R)-5,10-methylene-5,6,7,8-tetrahydrofolate + glycine + H2O = (6S)-5,6,7,8-tetrahydrofolate + L-serine
